Organism: Phyllostachys edulis
Source: MapMan bin assignment (PLAZA 5.0)

Component Pex5 (2):
PH02Gene07546, PH02Gene45872

Component Pex7 (1):
PH02Gene48868

MapMan bin: Protein translocation > peroxisome > importomer translocation system > cargo-receptor system
Identifier: 23.4.1.1
Parent bin: Protein translocation > peroxisome > importomer translocation system
Child terms with annotated genes: Protein translocation > peroxisome > importomer translocation system > cargo-receptor system > component Pex5 (2); Protein translocation > peroxisome > importomer translocation system > cargo-receptor system > component Pex7 (1)
